MapMan bin: Solute transport > carrier-mediated transport > APC superfamily > NCS-2 family
Species: Lonicera japonica
Database: MapMan bin assignment (PLAZA 5.0)
Identifier: 24.2.3.3
Parent bin: Solute transport > carrier-mediated transport > APC superfamily
Child terms with annotated genes: Solute transport > carrier-mediated transport > APC superfamily > NCS-2 family > purine transporter (AZG) (3); Solute transport > carrier-mediated transport > APC superfamily > NCS-2 family > solute transporter (NAT) (17)

Solute transport > carrier-mediated transport > APC superfamily > NCS-2 family > purine transporter (AZG) (3):
- Lj2A62T69
- Lj8A57T59
- Lj5C100T7

Solute transport > carrier-mediated transport > APC superfamily > NCS-2 family > solute transporter (NAT) (17):
- Lj8A592T35
- Lj1A1175T50
- Lj1C1190T0
- Lj4A777G64
- Lj1C222G10
- Lj1A1065T51
- Lj9A197T42
- Lj2C993G3
- Lj3A1049G56
- Lj9A452T75
- Lj5A122G100
- Lj4A72T40
- Lj2A533G47
- Lj1A1168T70
- Lj1A780T58
- Lj9A328T38
- Lj6A801T79
